UMP biosynthesis via de novo pathway in Rhizobacter gummiphilus

Class: Pyrimidine metabolism. Proteins placed by automatic annotation (unreviewed entries).

Sub-pathway: (S)-dihydroorotate from bicarbonate
Step 1 of 3: carbamoyl-phosphate synthase (glutamine-hydrolyzing) (EC 6.3.5.5); glutaminase (EC 3.5.1.2). Genes: carA (A4W93_16290, A0A1W6LI04)
  hydrogencarbonate + L-glutamine + 2 ATP + H2O = carbamoyl phosphate + L-glutamate + 2 ADP + phosphate + 2 H(+) [RHEA:18633]
  L-glutamine + H2O = L-glutamate + NH4(+) [RHEA:15889]
Step 1 of 3: carbamoyl-phosphate synthase (glutamine-hydrolyzing) (EC 6.3.5.5); carbamoyl-phosphate synthase (ammonia) (EC 6.3.4.16). Genes: carB (A4W93_16285, A0A1W6LAR3)
  hydrogencarbonate + L-glutamine + 2 ATP + H2O = carbamoyl phosphate + L-glutamate + 2 ADP + phosphate + 2 H(+) [RHEA:18633]
  hydrogencarbonate + NH4(+) + 2 ATP = carbamoyl phosphate + 2 ADP + phosphate + 2 H(+) [RHEA:18029]
Step 2 of 3: aspartate carbamoyltransferase (EC 2.1.3.2). Genes: pyrB (A4W93_23875, A0A1W6LEL7)
  carbamoyl phosphate + L-aspartate = N-carbamoyl-L-aspartate + phosphate + H(+) [RHEA:20013]
Step 3 of 3: dihydroorotase (EC 3.5.2.3). Genes: pyrC (A4W93_05970, A0A1W6L5B6)
  (S)-dihydroorotate + H2O = N-carbamoyl-L-aspartate + H(+) [RHEA:24296]

Sub-pathway: orotate from (S)-dihydroorotate (quinone route)
Step 1 of 1: dihydroorotate dehydrogenase (quinone) (EC 1.3.5.2). Genes: pyrD (A4W93_16585, A0A1W6LAW2)
  (S)-dihydroorotate + a quinone = orotate + a quinol [RHEA:30187]

Sub-pathway: UMP from orotate
Step 1 of 2: orotate phosphoribosyltransferase (EC 2.4.2.10). Genes: pyrE (A4W93_01070, A0A1W6L335)
  orotidine 5'-phosphate + diphosphate = orotate + 5-phospho-alpha-D-ribose 1-diphosphate [RHEA:10380]
Step 2 of 2: orotidine-5'-phosphate decarboxylase (EC 4.1.1.23). Genes: pyrF (A4W93_02250, A0A1W6L3S9)
  orotidine 5'-phosphate + H(+) = UMP + CO2 [RHEA:11596]
